Organism: Trichormus variabilis ATCC 29413, genome GCF_000204075.1 (Cyanobacteriota); 2 of 4 orthologous groups of one pathway present.

- FhaC, Two-partner (type Vb) secretion system  protein, HlyB/FhaC/ShlB/HecB family (COG2831): AVA_RS05795 (WP_011317990.1, 584 aa), AVA_RS11875 (WP_011319132.1, 588 aa), AVA_RS21195 (WP_011320863.1, 608 aa), AVA_RS22475 (WP_011321101.1, 595 aa)
- TamB, Autotransporter translocation and assembly protein TamB (COG2911): AVA_RS01195 (WP_011317128.1, 2049 aa), AVA_RS14565 (WP_011319627.1, 1829 aa)
Not found in this genome: Hia (COG5295), EstA (COG5571)

Pathway or system: Type V secretion system.
